Organism: Phascolarctos cinereus. Proteins placed by automatic annotation (unreviewed entries).

Sub-pathway: D-glyceraldehyde 3-phosphate and glycerone phosphate from D-glucose
Step 1 of 4: hexokinase (EC 2.7.1.1); glucokinase (EC 2.7.1.2). Genes: HKDC1 (A0A6P5J980), HK1 (A0A6P5J9K4)
  D-glucose + ATP = D-glucose 6-phosphate + ADP + H(+) [RHEA:17825]
  a D-hexose + ATP = a D-hexose 6-phosphate + ADP + H(+) [RHEA:22740]
Step 1 of 4: hexokinase (EC 2.7.1.1); glucokinase (EC 2.7.1.2). Genes: HKDC1 (A0A6P5J9S4), GCK (A0A6P5K2N2), HK2 (A0A6P5K6P2), HK3 (A0A6P5L7N2)
  D-glucose + ATP = D-glucose 6-phosphate + ADP + H(+) [RHEA:17825]
  a D-hexose + ATP = a D-hexose 6-phosphate + ADP + H(+) [RHEA:22740]
  D-fructose + ATP = D-fructose 6-phosphate + ADP + H(+) [RHEA:16125]
Step 1 of 4: hexokinase (EC 2.7.1.1); glucokinase (EC 2.7.1.2); mannokinase (EC 2.7.1.7). Genes: GCK (A0A6P5K2W2)
  D-glucose + ATP = D-glucose 6-phosphate + ADP + H(+) [RHEA:17825]
  a D-hexose + ATP = a D-hexose 6-phosphate + ADP + H(+) [RHEA:22740]
  D-fructose + ATP = D-fructose 6-phosphate + ADP + H(+) [RHEA:16125]
  D-mannose + ATP = D-mannose 6-phosphate + ADP + H(+) [RHEA:11028]
Step 2 of 4: glucose-6-phosphate isomerase (EC 5.3.1.9). Genes: GPI (A0A6P5K6Z2)
  alpha-D-glucose 6-phosphate = beta-D-fructose 6-phosphate [RHEA:11816]
Step 3 of 4: 6-phosphofructokinase (EC 2.7.1.11). Genes: PFKM (A0A6P5JEW1), PFKL (A0A6P5JMY9), PFKP (A0A6P5KMZ5)
  beta-D-fructose 6-phosphate + ATP = beta-D-fructose 1,6-bisphosphate + ADP + H(+) [RHEA:16109]
Step 4 of 4: fructose-bisphosphate aldolase (EC 4.1.2.13). Genes: ALDOC (A0A6P5IJK0), ALDOB (A0A6P5LPM9), ALDOA (A0A6P5LUT2)
  beta-D-fructose 1,6-bisphosphate = D-glyceraldehyde 3-phosphate + dihydroxyacetone phosphate [RHEA:14729]

Sub-pathway: D-glyceraldehyde 3-phosphate from glycerone phosphate
Step 1 of 1: triose-phosphate isomerase (EC 5.3.1.1); methylglyoxal synthase (EC 4.2.3.3). Genes: TPI1 (A0A6P5KVT5)
  D-glyceraldehyde 3-phosphate = dihydroxyacetone phosphate [RHEA:18585]
  dihydroxyacetone phosphate = methylglyoxal + phosphate [RHEA:17937]

Sub-pathway: pyruvate from D-glyceraldehyde 3-phosphate
Step 1 of 5: glyceraldehyde-3-phosphate dehydrogenase (phosphorylating) (EC 1.2.1.12); glyceraldehyde-3-phosphate dehydrogenase (NAD(P)(+)) (phosphorylating) (EC 1.2.1.59). Genes: GAPDHS (A0A6P5JI68)
  D-glyceraldehyde 3-phosphate + phosphate + NAD(+) = (2R)-3-phospho-glyceroyl phosphate + NADH + H(+) [RHEA:10300]
Step 1 of 5: glyceraldehyde-3-phosphate dehydrogenase (phosphorylating) (EC 1.2.1.12); glyceraldehyde-3-phosphate dehydrogenase (NAD(P)(+)) (phosphorylating) (EC 1.2.1.59). Genes: LOC110200972 (A0A6P5JLL3), GAPDH (A0A6P5KYZ0)
  D-glyceraldehyde 3-phosphate + phosphate + NAD(+) = (2R)-3-phospho-glyceroyl phosphate + NADH + H(+) [RHEA:10300]
  S-nitroso-L-cysteinyl-[GAPDH] + L-cysteinyl-[protein] = L-cysteinyl-[GAPDH] + S-nitroso-L-cysteinyl-[protein] [RHEA:66684]
Step 2 of 5: phosphoglycerate kinase (EC 2.7.2.3). Genes: PGK1 (A0A6P5ID92), LOC110216465 (A0A6P5LB46)
  (2R)-3-phosphoglycerate + ATP = (2R)-3-phospho-glyceroyl phosphate + ADP [RHEA:14801]
Step 4 of 5: phosphopyruvate hydratase (EC 4.2.1.11). Genes: ENO3 (A0A6P5IKM6), LOC110199616 (A0A6P5J7P0), ENO4 (A0A6P5KE57), LOC110215061 (A0A6P5L0W8)
  (2R)-2-phosphoglycerate = phosphoenolpyruvate + H2O [RHEA:10164]
Step 5 of 5: pyruvate kinase (EC 2.7.1.40). Genes: PKLR (A0A6P5KNJ4), PKM (A0A6P5L2A3)
  pyruvate + ATP = phosphoenolpyruvate + ADP + H(+) [RHEA:18157]

Not placed at a step:
Other members. Genes: LOC110199627 (A0A6P5J771), ENO2 (A0A6P5KXI4)

Pathway: glycolysis (carbohydrate degradation) in Phascolarctos cinereus.
